One subsystem of EMBL GEMs Roseimaritima ulvae DSM 25454, a genome-scale metabolic model of Roseimaritima ulvae DSM 25454: 4 reactions and 1 gene.
The model file names no subsystems; reactions are grouped by the subsystem or pathway that their identifiers have in BiGG, VMH, KEGG or MetaCyc, so a group may be only a fragment of its pathway.

reaction | equation | compartment | EC | gene rule | PMID
Dehydrogluconokinase | ATP + 2 H+ + 2-Dehydro-D-gluconate → ADP + 6-Phospho-2-dehydro-D-gluconate | cytosol | 2.7.1.13 | - | -
Phosphogluconate 2 dehydrogenase | NADPH + 6-Phospho-2-dehydro-D-gluconate ⇌ 6-Phospho-D-gluconate + 2 H+ + NADP+ | cytosol | 1.1.1.43 | WP_068130577.1 | -
GADktpp | FAD [cytosol] + D-Gluconate [periplasm] ⇌ FADH2 [cytosol] + 2-Dehydro-D-gluconate [periplasm] | several | 1.1.99.3 | - | -
PDH2 | CoA + FMN + H+ + Pyruvate → Acetyl-CoA + CO2 + Reduced FMN | cytosol | - | - | -

Subsystem: Glycolysis